EMBL GEMs Porphyrobacter tepidarius DSM 10594: genome-scale metabolic model of Porphyrobacter tepidarius DSM 10594
Built automatically with CarveMe from the RefSeq genome (Machado et al. 2018, PMID 30192979).

The model has 1412 reactions, 1055 metabolites and 593 genes. Metabolites by compartment: cytosol 765, periplasm 162, extracellular space 128.
The model file names no subsystems; reactions are grouped by the subsystem or pathway that their identifiers have in BiGG, VMH, KEGG or MetaCyc, so a group may be only a fragment of its pathway.

Subsystems (reactions, genes):
- Exchange and demand reactions: 129, 0
- Cofactor and Prosthetic Group Biosynthesis: 122, 92
- Glycerophospholipid metabolism: 121, 18
- Cell Envelope Biosynthesis: 118, 44
- Transport, Inner Membrane: 82, 17
- Transport, Outer Membrane Porin: 58, 2
- Nucleotide Salvage Pathway: 55, 39
- Alternate Carbon Metabolism: 54, 41
- Transport: 51, 18
- Membrane Lipid Metabolism: 51, 33
- Inorganic Ion Transport and Metabolism: 31, 18
- Transport, extracellular: 29, 10
- Arginine and proline metabolism: 28, 24
- Murein Recycling: 26, 21
- PHAs Metabolism: 24, 3
- Purine and Pyrimidine Biosynthesis: 21, 19
- Valine, leucine, and isoleucine metabolism: 20, 18
- Tyrosine, Tryptophan, and Phenylalanine Metabolism: 19, 20
- Reactions with no subsystem: 17, 11
- Glycolysis / Gluconeogenesis: 17, 14
- Lysine metabolism: 16, 7
- Oxidative Phosphorylation: 16, 18
- Cysteine Metabolism: 13, 21
- Methionine Metabolism: 13, 14
- Folate Metabolism: 13, 12
- Threonine and Lysine Metabolism: 13, 14
- Pentose phosphate pathway: 12, 10
- Murein Biosynthesis: 12, 6
- Transport, Outer Membrane: 11, 4
- Citric Acid Cycle: 10, 9
- Histidine metabolism: 10, 11
- Glycine and Serine Metabolism: 9, 7
- Pyruvate metabolism: 8, 6
- Nitrogen metabolism: 8, 7
- Alanine and Aspartate Metabolism: 8, 8
- Aromatic Compounds Degradation, B Ketoadipate pathway: 7, 2
- Vitamins and Cofactor Biosynthesis: 7, 5
- Phosphate and sulfur: 7, 1
- Anaplerotic Reactions: 7, 8
- Carbohydrates and related molecules: 6, 3
- Lipids: 5, 4
- Amino acids and related molecules: 5, 4
- Glutamate metabolism: 5, 6
- Tyrosine metabolism: 4, 2
- Amino Acid Metabolism: 4, 5
- Methylglyoxal Metabolism: 4, 4
- Valine, leucine and isoleucine degradation: 4, 4
- Galactose metabolism: 4, 1
- Glycine, serine, alanine, and threonine metabolism: 4, 4
- Lipopolysaccharide Biosynthesis / Recycling: 4, 0
- Fatty Acid Degradation: 3, 6
- Butanoate metabolism: 3, 2
- Sulfur metabolism: 3, 2
- Polyprenyl Metabolism: 3, 2
- Fatty acid activation: 3, 5
- Fructose and mannose metabolism: 3, 1
- Central Metabolism: 3, 3
- Nucleotides and nucleic acids: 3, 4
- Nucleotide Metabolism: 2, 2
- Nucleotides: 2, 3
- TCA cycle: 2, 2
- Glycerolipid metabolism: 2, 4
- Redox Metabolism: 2, 4
- Aromatic Compound degradation: 2, 0
- Other Amino Acid Metabolism: 2, 1
- Purine metabolism: 2, 0
- Secondary transporters: 2, 1
- Folate biosynthesis: 2, 1
- Riboflavin metabolism: 2, 2
- Energy Metabolism: 2, 1
- Glyoxylate and dicarboxylate metabolism: 2, 2
- Glutathione metabolism: 2, 3
- Biomass and maintenance functions: 2, 2
- Fatty Acid Metabolism: 2, 0
- Respiration: 2, 2
- Benzoate degradation: 1, 1
- Urea cycle and metabolism of amino groups: 1, 1
- Aminosugars metabolism: 1, 0
- Carbohydrate Metabolism: 1, 0
- Coenzymes and prosthetic groups: 1, 1
- Purine metabolism (De novo): 1, 2
- Glycine, serine and threonine metabolism: 1, 1
- Alternate Carbon and Nitrogen source, Amines and Polyamines Metabolism: 1, 1
- Pyrimidine metabolism: 1, 1
- Tetrahydrobiopterin: 1, 0
- Wood Ljungadhl Pathway: 1, 1
- Membrane bioenergetics: 1, 0
- Membrane Metabolism: 1, 0
- Putative Transporters: 1, 0
- Calvin cycle/Pentose phosphate pathway: 1, 1
- Terpenoid backbone biosynthesis: 1, 2
- Channel-type facilitator: 1, 4
- Laminarine Metabolism: 1, 1
- Starch and sucrose metabolism: 1, 1
- Inositol phosphate metabolism: 1, 2
- 1 2 Propanediol Catabolism: 1, 1
- Inositol Metabolism: 1, 1
- Propanoate metabolism: 1, 0
- NAD Metabolism: 1, 1
- Other: 1, 0
- Homogentisate Pathway: 1, 1
- CoA Biosynthesis: 1, 1
- Oxidoreduction of electron transfer metabolites: 1, 1
- FUM transport: 1, 0
- Sulfur Cysteine and methionine metabolism: 1, 0
- Lipopolysaccharide biosynthesis: 1, 1
- Cofactor and Prosthetic Group Metabolism: 1, 2

Biomass reaction Biomass reaction: 0.000215957 10-Formyltetrahydrofolate + 0.497466 L-Alanine + 0.000215957 S-Adenosyl-L-methionine + 0.286451 L-Arginine + 0.233442 L-Asparagine + 0.233442 L-Aspartate + 52.4155 ATP + 0.00504062 Calcium + 0.00504062 Chloride + 0.000557809 Coenzyme A + 9.68419e-05 Co2+ + 0.129292 CTP + 0.000686609 Cu2+ + 0.0886878 L-Cysteine + 0.0253397 DATP + 0.0261638 DCTP + 0.0261638 DGTP + 0.0253397 DTTP + 0.000215957 Flavin adenine dinucleotide oxidized + 0.00650293 Fe2+ + 0.00756142 Fe3+ + 0.254849 L-Glutamine + 0.254849 L-Glutamate + 0.59329 Glycine + 0.208303 GTP + 47.0666 H2O + 0.0917461 L-Histidine + 0.281354 L-Isoleucine + 0.189029 Potassium + 0.436303 L-Leucine + 0.332324 L-Lysine + 0.148832 L-Methionine + 0.00840103 Magnesium + 0.000215957 5,10-Methylenetetrahydrofolate + 0.000669178 Mn2+ + 9.68419e-05 Menaquinol 8 + 0.00177318 Nicotinamide adenine dinucleotide + 0.000432883 Nicotinamide adenine dinucleotide phosphate + 0.179414 L-Phenylalanine + 0.214074 L-Proline + 0.000215957 Pyridoxal 5'-phosphate + 0.000215957 Riboflavin + 0.208977 L-Serine + 0.004201 Sulfate + 0.000215957 5,6,7,8-Tetrahydrofolate + 0.000215957 Thiamine diphosphate + 0.245675 L-Threonine + 0.0550478 L-Tryptophan + 0.133541 L-Tyrosine + 0.0968419 Undecaprenyl-diphospho-N-acetylmuramoyl-(N-acetylglucosamine)-L-ala-D-glu-meso-2,6-diaminopimeloyl-D-ala-D-ala + 0.139553 UTP + 0.409798 L-Valine + 0.000330231 Zinc => 52.2462 ADP + 52.2462 H+ + 52.242 Phosphate + 0.749462 Diphosphate